# Taf1c
Organism: Rattus norvegicus (translated from human by orthology)
Identifier: Q6P773
Protein name: TATA box-binding protein-associated factor, RNA polymerase I, subunit C

Regulation collected from pathway and interaction resources:
A6J4J4 acts on Taf1c [SPIKE; PMID 17525332]
Cdc14b activates Taf1c [SIGNOR; PMID 26023773]
Trim24 acts on Taf1c [HPRD, PhosphoPoint; PMID 12393749]
Signalling regulators without a cited paper, each activates Taf1c: Kat2b [Wang]
Binding partners, no direction known: Rrn3 [HINT, HPRD; PMID 11250903, 12393749]; Set [IntAct, SPIKE; PMID 17318177]; Setsip [IntAct, SPIKE; PMID 17318177]; Taf1a [HINT, HPRD, SPIKE, Wang; PMID 33961781, 7801123, 16713569]; Taf1b [HINT, HPRD, IntAct, SPIKE, Wang; PMID 17318177, 33961781, 7801123, 16713569]; Taf1d [HINT, Lit-BM-17; PMID 17318177, 19615732, 33961781, 26186194]; Tbp [DIP, HINT, HPRD, IntAct, SPIKE; PMID 7801130, 17268553, 17318177, 7801123, 16713569]; Tp53 [HPRD, SPIKE; PMID 10913176, 16713569]; Ubtf [BioGRID, HINT; PMID 10913176, 11698641]